Abscisic acid homeostasis

Organism: Oryza brachyantha
Source: Plant Reactome R-OBR-9608520; GO: abscisic acid homeostasis (GO:1902265)

Inferred computationally, by protein orthology, from the curated rice pathway; names of forms and residue numbers follow that pathway's proteins.

Part of: Hormone signaling, transport, and metabolism
Sub-pathways:
- Abscisic acid biosynthesis

Participating genes (sub-pathways included) (6): LOC102705736, LOC102707693, LOC102708142, OB03G35230, OB03G43790, OB07G12610